# RNA processing > messenger ribonucleoparticle (mRNP) export > TREX/THO mRNP trafficking complex > THO subcomplex

Organism: Ceratophyllum demersum
Source: MapMan bin assignment (PLAZA 5.0)

RNA processing > messenger ribonucleoparticle (mRNP) export > TREX/THO mRNP trafficking complex > THO subcomplex > component THOC1/HPR1 (2):
- CDE05G1199
- CDE05G3545

RNA processing > messenger ribonucleoparticle (mRNP) export > TREX/THO mRNP trafficking complex > THO subcomplex > component THOC2/Tho2 (4):
CDE05G1820, CDE05G3646, CDE05G1425, CDE05G1569

RNA processing > messenger ribonucleoparticle (mRNP) export > TREX/THO mRNP trafficking complex > THO subcomplex > component THOC3/Tex1 (1):
CDE03G0125

RNA processing > messenger ribonucleoparticle (mRNP) export > TREX/THO mRNP trafficking complex > THO subcomplex > component THOC5 (2):
CDE04G2017, CDE08G0013

RNA processing > messenger ribonucleoparticle (mRNP) export > TREX/THO mRNP trafficking complex > THO subcomplex > component THOC6 (1):
CDE04G2495

RNA processing > messenger ribonucleoparticle (mRNP) export > TREX/THO mRNP trafficking complex > THO subcomplex > component THOC7 (2):
CDE02G3757, CDE11G0176

Identifier: 16.10.1.1
Parent bin: RNA processing > messenger ribonucleoparticle (mRNP) export > TREX/THO mRNP trafficking complex
Child terms with annotated genes: RNA processing > messenger ribonucleoparticle (mRNP) export > TREX/THO mRNP trafficking complex > THO subcomplex > component THOC1/HPR1 (2); RNA processing > messenger ribonucleoparticle (mRNP) export > TREX/THO mRNP trafficking complex > THO subcomplex > component THOC2/Tho2 (4); RNA processing > messenger ribonucleoparticle (mRNP) export > TREX/THO mRNP trafficking complex > THO subcomplex > component THOC3/Tex1 (1); RNA processing > messenger ribonucleoparticle (mRNP) export > TREX/THO mRNP trafficking complex > THO subcomplex > component THOC5 (2); RNA processing > messenger ribonucleoparticle (mRNP) export > TREX/THO mRNP trafficking complex > THO subcomplex > component THOC6 (1); RNA processing > messenger ribonucleoparticle (mRNP) export > TREX/THO mRNP trafficking complex > THO subcomplex > component THOC7 (2)
